Triacylglycerol biosynthesis in Gordonia amarae NBRC 15530

Class: Glycerolipid metabolism. Proteins placed by automatic annotation (unreviewed entries).

Member: diacylglycerol O-acyltransferase (EC 2.3.1.20). Genes: GOAMR_20_01620 (G7GLY9), GOAMR_24_00270 (G7GMS9), GOAMR_24_00410 (G7GMU3), GOAMR_24_00440 (G7GMU6), GOAMR_33_00290 (G7GNL7), GOAMR_34_01090 (G7GPB7), GOAMR_45_00620 (G7GQI9), GOAMR_58_00540 (G7GSV3), GOAMR_61_00390 (G7GTL8)
  an acyl-CoA + a 1,2-diacyl-sn-glycerol = a triacyl-sn-glycerol + CoA [RHEA:10868]
